Organism: Formosa agariphila KMM 3901. Proteins placed by automatic annotation (unreviewed entries).

Member: D-alanine--D-alanine ligase (EC 6.3.2.4). Genes: ddl (BN863_6160, T2KIS7)
  2 D-alanine + ATP = D-alanyl-D-alanine + ADP + phosphate + H(+) [RHEA:11224]
Member: UDP-N-acetylmuramate dehydrogenase (EC 1.3.1.98). Genes: BN863_5210 (T2KIH2)
  UDP-N-acetyl-alpha-D-muramate + NADP(+) = UDP-N-acetyl-3-O-(1-carboxyvinyl)-alpha-D-glucosamine + NADPH + H(+) [RHEA:12248]
Member: glutamate racemase (EC 5.1.1.3). Genes: murI (BN863_2740, T2KHT2)
  L-glutamate = D-glutamate [RHEA:12813]
Member: UDP-N-acetylmuramoyl-L-alanine--D-glutamate ligase (EC 6.3.2.9). Genes: murD (BN863_29520, T2KRL8)
  UDP-N-acetyl-alpha-D-muramoyl-L-alanine + D-glutamate + ATP = UDP-N-acetyl-alpha-D-muramoyl-L-alanyl-D-glutamate + ADP + phosphate + H(+) [RHEA:16429]
Member: UDP-N-acetylglucosamine 1-carboxyvinyltransferase (EC 2.5.1.7). Genes: murA (BN863_11450, T2KJ03)
  phosphoenolpyruvate + UDP-N-acetyl-alpha-D-glucosamine = UDP-N-acetyl-3-O-(1-carboxyvinyl)-alpha-D-glucosamine + phosphate [RHEA:18681]
Member: UDP-N-acetylmuramate--L-alanine ligase (EC 6.3.2.8). Genes: murC (BN863_29490, T2KQC7)
  UDP-N-acetyl-alpha-D-muramate + L-alanine + ATP = UDP-N-acetyl-alpha-D-muramoyl-L-alanine + ADP + phosphate + H(+) [RHEA:23372]
Member: UDP-N-acetylmuramoyl-L-alanyl-D-glutamate--2,6-diaminopimelate ligase (EC 6.3.2.13). Genes: murE (BN863_29540, T2KQD3)
  UDP-N-acetyl-alpha-D-muramoyl-L-alanyl-D-glutamate + meso-2,6-diaminopimelate + ATP = UDP-N-acetyl-alpha-D-muramoyl-L-alanyl-gamma-D-glutamyl-meso-2,6-diaminopimelate + ADP + phosphate + H(+) [RHEA:23676]
Member: peptidoglycan glycosyltransferase (EC 2.4.99.28). Genes: mtgA (BN863_320, T2KIE3)
  [GlcNAc-(1->4)-Mur2Ac(oyl-L-Ala-gamma-D-Glu-L-Lys-D-Ala-D-Ala)](n)-di-trans,octa-cis-undecaprenyl diphosphate + beta-D-GlcNAc-(1->4)-Mur2Ac(oyl-L-Ala-gamma-D-Glu-L-Lys-D-Ala-D-Ala)-di-trans,octa-cis-undecaprenyl diphosphate = [GlcNAc-(1->4)-Mur2Ac(oyl-L-Ala-gamma-D-Glu-L-Lys-D-Ala-D-Ala)](n+1)-di-trans,octa-cis-undecaprenyl diphosphate + di-trans,octa-cis-undecaprenyl diphosphate + H(+) [RHEA:23708]
Member: UDP-N-acetylmuramoyl-tripeptide--D-alanyl-D-alanine ligase (EC 6.3.2.10). Genes: murF (BN863_27810, T2KPR8)
  D-alanyl-D-alanine + UDP-N-acetyl-alpha-D-muramoyl-L-alanyl-gamma-D-glutamyl-meso-2,6-diaminopimelate + ATP = UDP-N-acetyl-alpha-D-muramoyl-L-alanyl-gamma-D-glutamyl-meso-2,6-diaminopimeloyl-D-alanyl-D-alanine + ADP + phosphate + H(+) [RHEA:28374]
Member: phospho-N-acetylmuramoyl-pentapeptide-transferase (EC 2.7.8.13). Genes: mraY (BN863_29530, T2KPJ0)
  UDP-N-acetyl-alpha-D-muramoyl-L-alanyl-gamma-D-glutamyl-meso-2,6-diaminopimeloyl-D-alanyl-D-alanine + di-trans,octa-cis-undecaprenyl phosphate = di-trans,octa-cis-undecaprenyl diphospho-N-acetyl-alpha-D-muramoyl-L-alanyl-D-glutamyl-meso-2,6-diaminopimeloyl-D-alanyl-D-alanine + UMP [RHEA:28386]
Member: undecaprenyldiphospho-muramoylpentapeptide beta-N-acetylglucosaminyltransferase (EC 2.4.1.227). Genes: murG (BN863_29500, T2KP80)
  di-trans,octa-cis-undecaprenyl diphospho-N-acetyl-alpha-D-muramoyl-L-alanyl-D-glutamyl-meso-2,6-diaminopimeloyl-D-alanyl-D-alanine + UDP-N-acetyl-alpha-D-glucosamine = di-trans,octa-cis-undecaprenyl diphospho-[N-acetyl-alpha-D-glucosaminyl-(1->4)]-N-acetyl-alpha-D-muramoyl-L-alanyl-D-glutamyl-meso-2,6-diaminopimeloyl-D-alanyl-D-alanine + UDP + H(+) [RHEA:31227]

Pathway: peptidoglycan biosynthesis (cell wall biogenesis) in Formosa agariphila KMM 3901.
